Regulon: F775_32092 targets
Species: Aegilops tauschii
Database: PlantRegMap
Method: promoter scan with the factor's binding motif, no further support

Genes with the motif in their promoter (674):
EPlATAG00000000075, EPlATAG00000000098, EPlATAG00000000343, EPlATAG00000000423, EPlATAG00000000500, EPlATAG00000000558, EPlATAG00000000770, EPlATAG00000000862, EPlATAG00000000924, EPlATAG00000000955, EPlATAG00000001000, EPlATAG00000001027, EPlATAG00000001034, EPlATAG00000001280, EPlATAG00000001292, EPlATAG00000001346, EPlATAG00000001407, EPlATAG00000001447, EPlATAG00000001474, EPlATAG00000001554, EPlATAG00000001565, EPlATAG00000001823, EPlATAG00000001867, EPlATAG00000001929, EPlATAG00000002034,
EPlATAG00000002168, EPlATAG00000002339, EPlATAG00000002401, EPlATAG00000002431, EPlATAG00000002658, EPlATAG00000002681, EPlATAG00000002766, EPlATAG00000002813, EPlATAG00000002831, EPlATAG00000002838, EPlATAG00000002879, EPlATAG00000002904, EPlATAG00000002916, EPlATAG00000002959, EPlATAG00000002972, EPlATAG00000003104, EPlATAG00000010085, F775_00042, F775_00096, F775_00115, F775_00223, F775_00285, F775_00291, F775_00305, F775_00346,
F775_00387, F775_00445, F775_00473, F775_00499, F775_00527, F775_00637, F775_00747, F775_00849, F775_01001, F775_01003, F775_01115, F775_01157, F775_01290, F775_01356, F775_01377, F775_01493, F775_01542, F775_01761, F775_01822, F775_01827, F775_01862, F775_02103, F775_02277, F775_02278, F775_02313,
F775_02356, F775_02358, F775_02431, F775_02513, F775_02635, F775_02654, F775_02734, F775_02899, F775_02960, F775_02972, F775_02993, F775_03078, F775_03138, F775_03301, F775_03339, F775_03446, F775_03491, F775_03492, F775_03518, F775_03553, F775_03596, F775_03626, F775_03638, F775_03651, F775_03678,
F775_03778, F775_03783, F775_03897, F775_03923, F775_03925, F775_04029, F775_04124, F775_04139, F775_04160, F775_04314, F775_04416, F775_04419, F775_04491, F775_04540, F775_04598, F775_04609, F775_04636, F775_04692, F775_04747, F775_04760, F775_04777, F775_04842, F775_04909, F775_04972, F775_05001,
F775_05017, F775_05044, F775_05074, F775_05118, F775_05126, F775_05173, F775_05260, F775_05277, F775_05401, F775_05426, F775_05532, F775_05643, F775_05804, F775_05826, F775_05828, F775_05835, F775_06094, F775_06112, F775_06131, F775_06206, F775_06301, F775_06352, F775_06361, F775_06391, F775_06406,
F775_06443, F775_06496, F775_06501, F775_06557, F775_06599, F775_06666, F775_06724, F775_06759, F775_06814, F775_06901, F775_06978, F775_07033, F775_07066, F775_07091, F775_07106, F775_07120, F775_07161, F775_07166, F775_07237, F775_07246, F775_07255, F775_07281, F775_07316, F775_07338, F775_07480,
F775_07534, F775_07588, F775_07604, F775_07701, F775_07917, F775_07984, F775_08067, F775_08161, F775_08253, F775_08272, F775_08299, F775_08383, F775_08386, F775_08403, F775_08469, F775_08482, F775_08717, F775_08747, F775_08770, F775_08934, F775_08935, F775_08992, F775_09010, F775_09051, F775_09084,
F775_09109, F775_09149, F775_09183, F775_09224, F775_09510, F775_09596, F775_09669, F775_09762, F775_09805, F775_09852, F775_09876, F775_10002, F775_10242, F775_10247, F775_10302, F775_10309, F775_10332, F775_10401, F775_10424, F775_10429, F775_10443, F775_10475, F775_10524, F775_10534, F775_10581,
F775_10612, F775_10665, F775_10736, F775_10770, F775_10786, F775_10814, F775_10845, F775_10862, F775_10875, F775_11130, F775_11147, F775_11257, F775_11301, F775_11342, F775_11548, F775_11554, F775_11705, F775_11761, F775_11784, F775_11946, F775_11991, F775_12112, F775_12156, F775_12195, F775_12317,
F775_12384, F775_12391, F775_12429, F775_12510, F775_12545, F775_12551, F775_12576, F775_12579, F775_12607, F775_12655, F775_12719, F775_12785, F775_12880, F775_12929, F775_12938, F775_12970, F775_13013, F775_13079, F775_13095, F775_13114, F775_13259, F775_13300, F775_13453, F775_13490, F775_13504,
F775_13523, F775_13524, F775_13547, F775_13598, F775_13620, F775_13633, F775_13814, F775_13900, F775_13970, F775_14034, F775_14036, F775_14080, F775_14129, F775_14154, F775_14195, F775_14222, F775_14269, F775_14406, F775_14418, F775_14468, F775_14520, F775_14588, F775_14649, F775_14745, F775_14839,
F775_14887, F775_14902, F775_14946, F775_15001, F775_15192, F775_15200, F775_15224, F775_15270, F775_15325, F775_15435, F775_15542, F775_15591, F775_15636, F775_15645, F775_15653, F775_15716, F775_15739, F775_15785, F775_15826, F775_15841, F775_15890, F775_15893, F775_15960, F775_16072, F775_16299,
F775_16347, F775_16373, F775_16388, F775_16423, F775_16426, F775_16432, F775_16489, F775_16491, F775_16611, F775_16630, F775_16709, F775_16730, F775_16800, F775_16956, F775_17038, F775_17137, F775_17170, F775_17212, F775_17413, F775_17460, F775_17588, F775_17722, F775_17767, F775_17891, F775_17904,
F775_17907, F775_17914, F775_17921, F775_17952, F775_18220, F775_18277, F775_18355, F775_18434, F775_18509, F775_18535, F775_18550, F775_18575, F775_18653, F775_18657, F775_18661, F775_18663, F775_18682, F775_18747, F775_18798, F775_18838, F775_18878, F775_18901, F775_18904, F775_19112, F775_19168,
F775_19169, F775_19383, F775_19405, F775_19499, F775_19766, F775_19875, F775_19924, F775_19947, F775_19954, F775_19965, F775_19975, F775_20014, F775_20017, F775_20042, F775_20135, F775_20136, F775_20292, F775_20358, F775_20369, F775_20395, F775_20399, F775_20439, F775_20576, F775_20625, F775_20654,
F775_20759, F775_20879, F775_21044, F775_21046, F775_21085, F775_21143, F775_21144, F775_21180, F775_21295, F775_21345, F775_21363, F775_21374, F775_21435, F775_21444, F775_21505, F775_21522, F775_21564, F775_21566, F775_21594, F775_21609, F775_21675, F775_21680, F775_21702, F775_21743, F775_21756,
F775_21792, F775_21871, F775_21964, F775_22042, F775_22050, F775_22092, F775_22112, F775_22134, F775_22137, F775_22173, F775_22197, F775_22224, F775_22435, F775_22459, F775_22462, F775_22468, F775_22477, F775_22494, F775_22552, F775_22620, F775_22624, F775_22630, F775_22653, F775_22682, F775_22684,
F775_22711, F775_22811, F775_22944, F775_23047, F775_23069, F775_23071, F775_23085, F775_23363, F775_23394, F775_23397, F775_23577, F775_23644, F775_23745, F775_23808, F775_23840, F775_23915, F775_23935, F775_23961, F775_23997, F775_24088, F775_24119, F775_24147, F775_24165, F775_24200, F775_24219,
F775_24252, F775_24321, F775_24380, F775_24385, F775_24424, F775_24451, F775_24492, F775_24632, F775_24665, F775_24713, F775_24824, F775_24830, F775_25043, F775_25503, F775_25566, F775_25582, F775_25721, F775_25780, F775_25858, F775_25859, F775_25955, F775_25972, F775_26019, F775_26078, F775_26084,
F775_26099, F775_26141, F775_26205, F775_26299, F775_26621, F775_26658, F775_26669, F775_26692, F775_26760, F775_26839, F775_26882, F775_26897, F775_27014, F775_27074, F775_27079, F775_27116, F775_27176, F775_27180, F775_27188, F775_27205, F775_27233, F775_27252, F775_27253, F775_27303, F775_27395,
F775_27443, F775_27445, F775_27468, F775_27486, F775_27505, F775_27527, F775_27611, F775_27622, F775_27667, F775_27714, F775_27741, F775_27867, F775_27891, F775_28136, F775_28156, F775_28183, F775_28247, F775_28283, F775_28354, F775_28403, F775_28518, F775_28617, F775_28644, F775_28656, F775_28670,
F775_28745, F775_28756, F775_28854, F775_28864, F775_28947, F775_28981, F775_29196, F775_29223, F775_29254, F775_29307, F775_29361, F775_29417, F775_29451, F775_29541, F775_29575, F775_29628, F775_29693, F775_29712, F775_29722, F775_29753, F775_29795, F775_29810, F775_29812, F775_29832, F775_29853,
F775_29914, F775_29968, F775_30110, F775_30123, F775_30168, F775_30181, F775_30290, F775_30312, F775_30345, F775_30353, F775_30354, F775_30357, F775_30440, F775_30457, F775_30480, F775_30521, F775_30538, F775_30615, F775_30681, F775_30700, F775_30724, F775_30771, F775_30834, F775_30840, F775_30863,
F775_30898, F775_30922, F775_30929, F775_31000, F775_31304, F775_31521, F775_31604, F775_31680, F775_31706, F775_31714, F775_31737, F775_31739, F775_31741, F775_31795, F775_31895, F775_32033, F775_32068, F775_32076, F775_32082, F775_32241, F775_32380, F775_32456, F775_32515, F775_32704, F775_32835,
F775_33008, F775_33090, F775_42300, F775_42642, F775_42700, F775_42724, F775_42749, F775_42756, F775_42883, F775_42999, F775_43009, F775_43027, F775_43056, F775_43110, F775_43188, F775_43219, F775_43225, F775_43230, F775_43285, F775_43564, F775_43595, F775_43607, F775_43661, F775_43704, F775_43711,
F775_43720, F775_43723, F775_43766, F775_43768, F775_43790, F775_43855, F775_43859, F775_43899, F775_43944, F775_44006, F775_44008, F775_44037, F775_52131, F775_52158, F775_52235, F775_52240, F775_52370, F775_52391, F775_52412, F775_52420, F775_52429, F775_52449, F775_52501, F775_52518
